2529381.3 (emmamglass/ProbioticsAndWomensHealth): Fatty acid biosynthesis
Organism: Enterobacter wuhouensis
40 reactions and 32 genes.
The model file names no subsystems; reactions are grouped by the subsystem or pathway that their identifiers have in BiGG, VMH, KEGG or MetaCyc, so a group may be only a fragment of its pathway.
The model names genes by KEGG entries, such as eau:DI57_03560. These are probably homologs, not this organism's own genes.

reaction | equation | compartment | EC | gene rule | PMID
ACCOACr | Acetyl-CoA + H2CO3 + ATP -> ADP + Phosphate + H+ + Malonyl-CoA | cytosol | 6.4.1.2 | eau:DI57_03560 or eau:DI57_20700 or pay:PAU_01453 or ecan:CWI88_02110 or eau:DI57_14490 | -
FabD | H+ + Malonyl-CoA + ACP <-> CoA + Malonyl-acyl-carrierprotein- | cytosol | 2.3.1.39, 2.3.1.85, 2.3.1.86 | ebg:FAI37_21015 or ecly:LI62_22745 | -
3-oxo-hexanoyl-[acyl-carrier protein] synthase | Butyryl-ACP + Malonyl-acyl-carrierprotein- <-> CO2 + 3-Oxohexanoyl-[acp] + ACP | cytosol | 2.3.1.179, 2.3.1.180, 2.3.1.41 | ecln:ECNIH4_06955 or lni:CWR52_03655 | -
3-Hydroxyhexanoyl-[Acyl-Carrier Protein] Reductase | D-3-Hydroxyhexanoyl-[acp] + NADP <-> 3-Oxohexanoyl-[acp] + NADPH | cytosol | 1.1.1.100, 2.3.1.85, 2.3.1.86 | ilo:IL1340 or msp:Mspyr1_14950 or gal:A0U94_00240 or pig:EGT29_25455 or seh:SeHA_C3253 or eas:Entas_2477 or enx:NI40_005555 or pib:BBD41_26560 or kur:ASO14_2273 or bju:BJ6T_29010 or pib:BBD41_15300 or echg:FY206_09930 or pjd:Pjdr2_1692 or chae:CH06BL_39510 or pxl:BS614_00855 or eel:EUBELI_20280 or dwd:DSCW_59070 | -
3-oxoacyl-[acyl-carrier-protein] synthase | Myristoyl-ACP + Malonyl-acyl-carrierprotein- <-> CO2 + 3-oxohexadecanoyl-acp + ACP | cytosol | 2.3.1.179, 2.3.1.180, 2.3.1.41 | ecln:ECNIH4_06955 or lni:CWR52_03655 | -
(3R)-3-Hydroxypalmitoyl-[acyl-carrier-protein]:NADP+ oxidoreductase | R-3-hydroxypalmitoyl-acyl-carrierprotein- + NADP + 2 H+ <-> 3-oxohexadecanoyl-acp + NADPH | cytosol | 1.1.1.100, 2.3.1.85, 2.3.1.86 | ilo:IL1340 or msp:Mspyr1_14950 or gal:A0U94_00240 or pig:EGT29_25455 or seh:SeHA_C3253 or eas:Entas_2477 or enx:NI40_005555 or pib:BBD41_26560 or kur:ASO14_2273 or bju:BJ6T_29010 or pib:BBD41_15300 or echg:FY206_09930 or pjd:Pjdr2_1692 or chae:CH06BL_39510 or pxl:BS614_00855 or eel:EUBELI_20280 or dwd:DSCW_59070 | -
3-oxo-decanoyl-[acyl-carrier protein] synthase | Octanoyl-ACP + Malonyl-acyl-carrierprotein- <-> CO2 + 3-oxodecanoyl-acp + ACP | cytosol | 2.3.1.179, 2.3.1.180, 2.3.1.41 | ecln:ECNIH4_06955 or lni:CWR52_03655 | -
(3R)-3-Hydroxydecanoyl-[acyl-carrier-protein]:NADP+ oxidoreductase | (R)-3-Hydroxydecanoyl-[acyl-carrier protein] + NADP <-> 3-oxodecanoyl-acp + NADPH + H+ | cytosol | 1.1.1.100, 2.3.1.85, 2.3.1.86 | ilo:IL1340 or msp:Mspyr1_14950 or gal:A0U94_00240 or pig:EGT29_25455 or seh:SeHA_C3253 or eas:Entas_2477 or enx:NI40_005555 or pib:BBD41_26560 or kur:ASO14_2273 or bju:BJ6T_29010 or pib:BBD41_15300 or echg:FY206_09930 or pjd:Pjdr2_1692 or chae:CH06BL_39510 or pxl:BS614_00855 or eel:EUBELI_20280 or dwd:DSCW_59070 | -
Beta-Ketoacyl-Acp Synthetase | Dodecanoyl-ACP + Malonyl-acyl-carrierprotein- <-> CO2 + 3-oxotetradecanoyl-acp + ACP | cytosol | 2.3.1.179, 2.3.1.180, 2.3.1.41 | ecln:ECNIH4_06955 or lni:CWR52_03655 | -
3-Oxo-Meristoyl-[Acyl-Carrier Protein] Reductase | HMA + NADP <-> 3-oxotetradecanoyl-acp + NADPH | cytosol | 1.1.1.100, 2.3.1.85, 2.3.1.86 | ilo:IL1340 or msp:Mspyr1_14950 or gal:A0U94_00240 or pig:EGT29_25455 or seh:SeHA_C3253 or eas:Entas_2477 or enx:NI40_005555 or pib:BBD41_26560 or kur:ASO14_2273 or bju:BJ6T_29010 or pib:BBD41_15300 or echg:FY206_09930 or pjd:Pjdr2_1692 or chae:CH06BL_39510 or pxl:BS614_00855 or eel:EUBELI_20280 or dwd:DSCW_59070 | -
3-oxo-octanoyl-[acyl-carrier protein] synthase | Hexanoyl-ACP + H+ + Malonyl-acyl-carrierprotein- <-> CO2 + 3-oxooctanoyl-acp + ACP | cytosol | 2.3.1.179, 2.3.1.180, 2.3.1.41 | ecln:ECNIH4_06955 or lni:CWR52_03655 | -
(3R)-3-Hydroxyoctanoyl-[acyl-carrier-protein]:NADP+ oxidoreductase | (R)-3-Hydroxyoctanoyl-[acyl-carrier protein] + NADP <-> 3-oxooctanoyl-acp + NADPH + H+ | cytosol | 1.1.1.100, 2.3.1.85, 2.3.1.86 | ilo:IL1340 or msp:Mspyr1_14950 or gal:A0U94_00240 or pig:EGT29_25455 or seh:SeHA_C3253 or eas:Entas_2477 or enx:NI40_005555 or pib:BBD41_26560 or kur:ASO14_2273 or bju:BJ6T_29010 or pib:BBD41_15300 or echg:FY206_09930 or pjd:Pjdr2_1692 or chae:CH06BL_39510 or pxl:BS614_00855 or eel:EUBELI_20280 or dwd:DSCW_59070 | -
Acetoacetyl-[Acyl-Carrier Protein] Synthase | Acetyl-ACP + Malonyl-acyl-carrierprotein- <-> CO2 + Acetoacetyl-ACP + ACP | cytosol | 2.3.1.179, 2.3.1.180, 2.3.1.41 | ecln:ECNIH4_06955 or lni:CWR52_03655 | -
(3R)-3-Hydroxybutanoyl-[acyl-carrier protein]:NADP+ oxidoreductase | (R)-3-Hydroxybutanoyl-[acyl-carrier protein] + NADP <-> Acetoacetyl-ACP + NADPH | cytosol | 1.1.1.100, 2.3.1.85, 2.3.1.86 | ilo:IL1340 or msp:Mspyr1_14950 or gal:A0U94_00240 or pig:EGT29_25455 or seh:SeHA_C3253 or eas:Entas_2477 or enx:NI40_005555 or pib:BBD41_26560 or kur:ASO14_2273 or bju:BJ6T_29010 or pib:BBD41_15300 or echg:FY206_09930 or pjd:Pjdr2_1692 or chae:CH06BL_39510 or pxl:BS614_00855 or eel:EUBELI_20280 or dwd:DSCW_59070 | -
3-oxo-dodecanoyl-[acyl-carrier protein] synthase | Decanoyl-ACP + Malonyl-acyl-carrierprotein- <-> CO2 + 3-oxododecanoyl-acp + ACP | cytosol | 2.3.1.179, 2.3.1.180, 2.3.1.41 | ecln:ECNIH4_06955 or lni:CWR52_03655 | -
3-Oxo-Dodecanoyl-[Acyl-Carrier Protein] Reductase | D-3-Hydroxydodecanoyl-[acp] + NADP <-> 3-oxododecanoyl-acp + NADPH | cytosol | 1.1.1.100, 2.3.1.85, 2.3.1.86 | ilo:IL1340 or msp:Mspyr1_14950 or gal:A0U94_00240 or pig:EGT29_25455 or seh:SeHA_C3253 or eas:Entas_2477 or enx:NI40_005555 or pib:BBD41_26560 or kur:ASO14_2273 or bju:BJ6T_29010 or pib:BBD41_15300 or echg:FY206_09930 or pjd:Pjdr2_1692 or chae:CH06BL_39510 or pxl:BS614_00855 or eel:EUBELI_20280 or dwd:DSCW_59070 | -
3-Oxoacyl-[Acyl-Carrier-Protein] Synthase Homolog | hexadecanoyl-acp + H+ + Malonyl-acyl-carrierprotein- <-> 3-Oxostearoyl-[acp] + CO2 + ACP | cytosol | 2.3.1.-, 2.3.1.179, 2.3.1.41 | ecln:ECNIH4_06955 or lni:CWR52_03655 | -
C-acyltransferase(decarboxylating, oxoacyl- and enoyl-reducing) | NAD + Myristoyl-ACP <-> (2E)-Tetradecenoyl-[acp] + NADH + 2 H+ | cytosol | 1.3.1.9, 2.3.1.86 | stk:STP_0206 or ecan:CWI88_10535 | -
Fatty-Acid Synthase | HMA <-> H2O + (2E)-Tetradecenoyl-[acp] | cytosol | 2.3.1.85, 2.3.1.86, 4.2.1.59 | cama:F384_04550 or enc:ECL_00983 | -
C-acyltransferase(decarboxylating, oxoacyl- and enoyl-reducing and | NADP + Myristoyl-ACP <-> NADPH + 2 H+ + (2E)-Tetradecenoyl-[acp] | cytosol | 1.3.1.10, 2.3.1.85 | ecan:CWI88_10535 | -
Fatty-Acid Synthase | (R)-3-Hydroxyoctanoyl-[acyl-carrier protein] <-> H2O + (2E)-Octenoyl-[acp] | cytosol | 2.3.1.85, 2.3.1.86, 4.2.1.58 | cama:F384_04550 or enc:ECL_00983 | -
Trans Oct-2-Enoyl-[Acp] Reductase | NAD + Octanoyl-ACP <-> (2E)-Octenoyl-[acp] + NADH + H+ | cytosol | 1.3.1.9, 2.3.1.86 | stk:STP_0206 or ecan:CWI88_10535 | -
Enoyl-[Acyl-Carrier-Protein] Reductase (Nadph) (N-C8:0) | NADPH + H+ + (2E)-Octenoyl-[acp] <-> NADP + Octanoyl-ACP | cytosol | 1.3.1.10, 1.3.1.39, 2.3.1.85 | ecan:CWI88_10535 | -
Fatty-Acid Synthase | D-3-Hydroxyhexanoyl-[acp] <-> H2O + (2E)-Hexenoyl-[acp] | cytosol | 2.3.1.85, 2.3.1.86, 4.2.1.58 | cama:F384_04550 or enc:ECL_00983 | -
Trans Hex-2-Enoyl-[Acp]-Reductase | NAD + Hexanoyl-ACP <-> (2E)-Hexenoyl-[acp] + NADH + H+ | cytosol | 1.3.1.9, 2.3.1.86 | stk:STP_0206 or ecan:CWI88_10535 | -
Enoyl-[Acyl-Carrier-Protein] Reductase (Nadph) (N-C6:0) | NADPH + H+ + (2E)-Hexenoyl-[acp] <-> NADP + Hexanoyl-ACP | cytosol | 1.3.1.10, 1.3.1.39, 2.3.1.85 | ecan:CWI88_10535 | -
Fatty-Acid Synthase | (R)-3-Hydroxydecanoyl-[acyl-carrier protein] <-> H2O + H+ + (2E)-Decenoyl-[acp] | cytosol | 2.3.1.85, 2.3.1.86, 4.2.1.58 | cama:F384_04550 or enc:ECL_00983 | -
2enoyl-acp reductase (c10:0) | NAD + Decanoyl-ACP <-> (2E)-Decenoyl-[acp] + NADH + 2 H+ | cytosol | 1.3.1.9, 2.3.1.86 | stk:STP_0206 or ecan:CWI88_10535 | -
decenoyl-[acyl-carrier-protein] delta2-trans-delta3-cis-isomerase | (2E)-Decenoyl-[acp] <-> cis-3-Decenoyl-[acyl-carrier protein] | cytosol | 5.3.3.14 | cama:F384_04550 | -
Enoyl-[Acyl-Carrier-Protein] Reductase (Nadph) (N-C10:0) | NADPH + 2 H+ + (2E)-Decenoyl-[acp] <-> NADP + Decanoyl-ACP | cytosol | 1.3.1.10, 2.3.1.85 | ecan:CWI88_10535 | -
Crotonoyl-[Acyl-Carrier-Protein] Hydratase | (R)-3-Hydroxybutanoyl-[acyl-carrier protein] <-> H2O + But-2-enoyl-[acyl-carrier protein] | cytosol | 4.2.1.58 | cama:F384_04550 or enc:ECL_00983 | -
2enoyl-acp reductase (c4:0) | NAD + Butyryl-ACP <-> But-2-enoyl-[acyl-carrier protein] + NADH + 2 H+ | cytosol | 1.3.1.9, 2.3.1.86 | stk:STP_0206 or ecan:CWI88_10535 | -
Enoyl-[Acyl-Carrier-Protein] Reductase (Nadph) (N-C4:0) | NADPH + 2 H+ + But-2-enoyl-[acyl-carrier protein] <-> NADP + Butyryl-ACP | cytosol | 1.3.1.10 | ecan:CWI88_10535 | -
Fatty-Acid Synthase | D-3-Hydroxydodecanoyl-[acp] <-> H2O + (2E)-Dodecenoyl-[acp] | cytosol | 2.3.1.85, 2.3.1.86, 4.2.1.58 | cama:F384_04550 or enc:ECL_00983 | -
Trans Dodec-2-Enoyl-[Acp] Reductase | NAD + Dodecanoyl-ACP <-> (2E)-Dodecenoyl-[acp] + NADH + 2 H+ | cytosol | 1.3.1.9, 2.3.1.86 | stk:STP_0206 or ecan:CWI88_10535 | -
Enoyl-[Acyl-Carrier-Protein] Reductase (Nadph) (N-C12:0) | NADPH + 2 H+ + (2E)-Dodecenoyl-[acp] <-> NADP + Dodecanoyl-ACP | cytosol | 1.3.1.10, 1.3.1.39, 2.3.1.85 | ecan:CWI88_10535 | -
Fatty-Acid Synthase | 2 H+ + R-3-hydroxypalmitoyl-acyl-carrierprotein- <-> H2O + (2E)-Hexadecenoyl-[acp] | cytosol | 2.3.1.85, 2.3.1.86, 4.2.1.61 | cama:F384_04550 or enc:ECL_00983 | -
2enoyl-acp reductase (c16:0) | NAD + hexadecanoyl-acp <-> (2E)-Hexadecenoyl-[acp] + NADH + H+ | cytosol | 1.3.1.9, 2.3.1.86 | stk:STP_0206 or ecan:CWI88_10535 | -
Hexadecanoyl-[Acyl-Carrier Protein:Malonyl-Coa | NADPH + H+ + (2E)-Hexadecenoyl-[acp] <-> NADP + hexadecanoyl-acp | cytosol | 1.3.1.10, 2.3.1.85 | ecan:CWI88_10535 | -
Acyl-Coenzyme A Ligase | Palmitate + ATP + CoA -> PPi + AMP + H+ + Palmitoyl-CoA | cytosol | 6.2.1.3 | bgm:CAL15_20670 or eau:DI57_05805 | -

Genes: eau:DI57_03560, eau:DI57_20700, pay:PAU_01453, ecan:CWI88_02110, eau:DI57_14490, ilo:IL1340, msp:Mspyr1_14950, gal:A0U94_00240, pig:EGT29_25455, seh:SeHA_C3253, eas:Entas_2477, enx:NI40_005555, pib:BBD41_26560, kur:ASO14_2273, bju:BJ6T_29010, pib:BBD41_15300, echg:FY206_09930, pjd:Pjdr2_1692, chae:CH06BL_39510, pxl:BS614_00855, eel:EUBELI_20280, dwd:DSCW_59070, ecln:ECNIH4_06955, lni:CWR52_03655, stk:STP_0206, ecan:CWI88_10535, cama:F384_04550, enc:ECL_00983, bgm:CAL15_20670, eau:DI57_05805, ebg:FAI37_21015, ecly:LI62_22745